# Metabolism of xenobiotics by cytochrome P450 - Ptychodera flava
KEGG pathway pfll00980
Organism: Ptychodera flava (Eukaryotes > Animals > other Deuterostomes > Hemichordates)
Projected from a reference pathway through KEGG orthologs, so not all of it need apply to this organism.
Class: Metabolism > Xenobiotics biodegradation and metabolism

[Reactions]
  Naphthalene => (1S,2R)-Naphthalene 1,2-oxide + (1R,2S)-Naphthalene 1,2-oxide. Naphthalene + NADPH + Oxygen + H+ <=> (1R,2S)-Naphthalene 1,2-oxide + NADP+ + H2O (R07000, EC 1.14.14.1, 1.14.14.-). Catalysed by cytochrome P450 family 1 subfamily A1: 139123356, 139151185; cytochrome P450 family 2 subfamily E1: 139152307.
  (1R,2S)-Naphthalene 1,2-oxide => (1R)-Hydroxy-(2R)-glutathionyl-1,2-dihydronaphthalene. (1R,2S)-Naphthalene 1,2-oxide + Glutathione <=> (1R)-Hydroxy-(2R)-glutathionyl-1,2-dihydronaphthalene (R07002, EC 2.5.1.18). Catalysed by glutathione S-transferase: 139114438, 139114439, 139114440, 139114540, 139114560, 139114581, 139114762, 139114767, 139114783, 139114812, 139114818, 139120395, 139122341, 139124478, 139124479, 139124480, 139130666, 139140862, 139140863, 139142702, 139142710, 139143906, 139143907, 139143908, 139145497, 139145499, 139145502, 139145588, 139145733, 139147212, 139147215, 139147388, 139147390, 139147391, 139147392, 139147393, 139148229, 139148230, 139148258, 139148259, 139150990, 139152446; prostaglandin-H2 D-isomerase / glutathione transferase: 139119304, 139120396, 139122389, 139122768, 139122769, 139122770, 139122771, 139122965, 139122966, 139123127, 139123241, 139123242, 139123250, 139123251, 139123257, 139123258, 139126350, 139126364, 139126365, 139126367, 139126368, 139126416, 139126418, 139126419, 139126431, 139133254, 139134327, 139134338, 139149251; glutathione S-transferase kappa 1: 139137523, 139137529, 139137536, 139137537, 139137538; glutathione S-transferase P: 139138610.
  (1R,2S)-Naphthalene 1,2-oxide => 1,2-Dihydronaphthalene-1,2-diol. (1R,2S)-Naphthalene 1,2-oxide + H2O <=> 1,2-Dihydronaphthalene-1,2-diol (R07013, EC 3.3.2.9). Catalysed by microsomal epoxide hydrolase: 139115568, 139115570.
  1,2-Dihydronaphthalene-1,2-diol => Naphthalene-1,2-diol. 1,2-Dihydronaphthalene-1,2-diol + NADP+ <=> Naphthalene-1,2-diol + NADPH + H+ (R07015, EC 1.3.1.20). Catalysed by dihydrodiol dehydrogenase / D-xylose 1-dehydrogenase (NADP): 139140780, 139147302.
  (1S,2R)-Naphthalene 1,2-oxide => (1R)-Glutathionyl-(2R)-hydroxy-1,2-dihydronaphthalene. (1S,2R)-Naphthalene 1,2-oxide + Glutathione <=> (1R)-Glutathionyl-(2R)-hydroxy-1,2-dihydronaphthalene (R07003, EC 2.5.1.18). Catalysed by glutathione S-transferase: 139114438, 139114439, 139114440, 139114540, 139114560, 139114581, 139114762, 139114767, 139114783, 139114812, 139114818, 139120395, 139122341, 139124478, 139124479, 139124480, 139130666, 139140862, 139140863, 139142702, 139142710, 139143906, 139143907, 139143908, 139145497, 139145499, 139145502, 139145588, 139145733, 139147212, 139147215, 139147388, 139147390, 139147391, 139147392, 139147393, 139148229, 139148230, 139148258, 139148259, 139150990, 139152446; prostaglandin-H2 D-isomerase / glutathione transferase: 139119304, 139120396, 139122389, 139122768, 139122769, 139122770, 139122771, 139122965, 139122966, 139123127, 139123241, 139123242, 139123250, 139123251, 139123257, 139123258, 139126350, 139126364, 139126365, 139126367, 139126368, 139126416, 139126418, 139126419, 139126431, 139133254, 139134327, 139134338, 139149251; glutathione S-transferase kappa 1: 139137523, 139137529, 139137536, 139137537, 139137538; glutathione S-transferase P: 139138610.
  (1S,2R)-Naphthalene 1,2-oxide => (1S)-Hydroxy-(2S)-glutathionyl-1,2-dihydronaphthalene. (1S,2R)-Naphthalene 1,2-oxide + Glutathione <=> (1S)-Hydroxy-(2S)-glutathionyl-1,2-dihydronaphthalene (R07004, EC 2.5.1.18). Catalysed by glutathione S-transferase: 139114438, 139114439, 139114440, 139114540, 139114560, 139114581, 139114762, 139114767, 139114783, 139114812, 139114818, 139120395, 139122341, 139124478, 139124479, 139124480, 139130666, 139140862, 139140863, 139142702, 139142710, 139143906, 139143907, 139143908, 139145497, 139145499, 139145502, 139145588, 139145733, 139147212, 139147215, 139147388, 139147390, 139147391, 139147392, 139147393, 139148229, 139148230, 139148258, 139148259, 139150990, 139152446; prostaglandin-H2 D-isomerase / glutathione transferase: 139119304, 139120396, 139122389, 139122768, 139122769, 139122770, 139122771, 139122965, 139122966, 139123127, 139123241, 139123242, 139123250, 139123251, 139123257, 139123258, 139126350, 139126364, 139126365, 139126367, 139126368, 139126416, 139126418, 139126419, 139126431, 139133254, 139134327, 139134338, 139149251; glutathione S-transferase kappa 1: 139137523, 139137529, 139137536, 139137537, 139137538; glutathione S-transferase P: 139138610.
  (1S,2R)-Naphthalene 1,2-oxide => 1,2-Dihydronaphthalene-1,2-diol. (1S,2R)-Naphthalene 1,2-oxide + H2O <=> 1,2-Dihydronaphthalene-1,2-diol (R07014, EC 3.3.2.9). Catalysed by microsomal epoxide hydrolase: 139115568, 139115570.
  Naphthalene => (1S,2R)-Naphthalene 1,2-oxide + (1R,2S)-Naphthalene 1,2-oxide. Naphthalene + NADPH + Oxygen + H+ <=> (1S,2R)-Naphthalene 1,2-oxide + NADP+ + H2O (R07001, EC 1.14.14.1, 1.14.14.-). Catalysed by cytochrome P450 family 1 subfamily A1: 139123356, 139151185; cytochrome P450 family 2 subfamily E1: 139152307.
  1-Nitronaphthalene => 1-Nitronaphthalene-5,6-oxide + 1-Nitronaphthalene-7,8-oxide. 1-Nitronaphthalene + NADPH + Oxygen + H+ <=> 1-Nitronaphthalene-7,8-oxide + NADP+ + H2O (R07021, EC 1.14.14.1, 1.14.14.-). Catalysed by cytochrome P450 family 1 subfamily A1: 139123356, 139151185; cytochrome P450 family 2 subfamily E1: 139152307.
  1-Nitronaphthalene-7,8-oxide => 1-Nitro-7-hydroxy-8-glutathionyl-7,8-dihydronaphthalene. 1-Nitronaphthalene-7,8-oxide + Glutathione <=> 1-Nitro-7-hydroxy-8-glutathionyl-7,8-dihydronaphthalene (R07023, EC 2.5.1.18). Catalysed by glutathione S-transferase: 139114438, 139114439, 139114440, 139114540, 139114560, 139114581, 139114762, 139114767, 139114783, 139114812, 139114818, 139120395, 139122341, 139124478, 139124479, 139124480, 139130666, 139140862, 139140863, 139142702, 139142710, 139143906, 139143907, 139143908, 139145497, 139145499, 139145502, 139145588, 139145733, 139147212, 139147215, 139147388, 139147390, 139147391, 139147392, 139147393, 139148229, 139148230, 139148258, 139148259, 139150990, 139152446; prostaglandin-H2 D-isomerase / glutathione transferase: 139119304, 139120396, 139122389, 139122768, 139122769, 139122770, 139122771, 139122965, 139122966, 139123127, 139123241, 139123242, 139123250, 139123251, 139123257, 139123258, 139126350, 139126364, 139126365, 139126367, 139126368, 139126416, 139126418, 139126419, 139126431, 139133254, 139134327, 139134338, 139149251; glutathione S-transferase kappa 1: 139137523, 139137529, 139137536, 139137537, 139137538; glutathione S-transferase P: 139138610.
  1-Nitronaphthalene-7,8-oxide => 1-Nitro-7-glutathionyl-8-hydroxy-7,8-dihydronaphthalene. 1-Nitronaphthalene-7,8-oxide + Glutathione <=> 1-Nitro-7-glutathionyl-8-hydroxy-7,8-dihydronaphthalene (R07024, EC 2.5.1.18). Catalysed by glutathione S-transferase: 139114438, 139114439, 139114440, 139114540, 139114560, 139114581, 139114762, 139114767, 139114783, 139114812, 139114818, 139120395, 139122341, 139124478, 139124479, 139124480, 139130666, 139140862, 139140863, 139142702, 139142710, 139143906, 139143907, 139143908, 139145497, 139145499, 139145502, 139145588, 139145733, 139147212, 139147215, 139147388, 139147390, 139147391, 139147392, 139147393, 139148229, 139148230, 139148258, 139148259, 139150990, 139152446; prostaglandin-H2 D-isomerase / glutathione transferase: 139119304, 139120396, 139122389, 139122768, 139122769, 139122770, 139122771, 139122965, 139122966, 139123127, 139123241, 139123242, 139123250, 139123251, 139123257, 139123258, 139126350, 139126364, 139126365, 139126367, 139126368, 139126416, 139126418, 139126419, 139126431, 139133254, 139134327, 139134338, 139149251; glutathione S-transferase kappa 1: 139137523, 139137529, 139137536, 139137537, 139137538; glutathione S-transferase P: 139138610.
  1-Nitronaphthalene-5,6-oxide => 1-Nitro-5-hydroxy-6-glutathionyl-5,6-dihydronaphthalene. 1-Nitronaphthalene-5,6-oxide + Glutathione <=> 1-Nitro-5-hydroxy-6-glutathionyl-5,6-dihydronaphthalene (R07025, EC 2.5.1.18). Catalysed by glutathione S-transferase: 139114438, 139114439, 139114440, 139114540, 139114560, 139114581, 139114762, 139114767, 139114783, 139114812, 139114818, 139120395, 139122341, 139124478, 139124479, 139124480, 139130666, 139140862, 139140863, 139142702, 139142710, 139143906, 139143907, 139143908, 139145497, 139145499, 139145502, 139145588, 139145733, 139147212, 139147215, 139147388, 139147390, 139147391, 139147392, 139147393, 139148229, 139148230, 139148258, 139148259, 139150990, 139152446; prostaglandin-H2 D-isomerase / glutathione transferase: 139119304, 139120396, 139122389, 139122768, 139122769, 139122770, 139122771, 139122965, 139122966, 139123127, 139123241, 139123242, 139123250, 139123251, 139123257, 139123258, 139126350, 139126364, 139126365, 139126367, 139126368, 139126416, 139126418, 139126419, 139126431, 139133254, 139134327, 139134338, 139149251; glutathione S-transferase kappa 1: 139137523, 139137529, 139137536, 139137537, 139137538; glutathione S-transferase P: 139138610.
  1-Nitronaphthalene-5,6-oxide => 1-Nitro-5-glutathionyl-6-hydroxy-5,6-dihydronaphthalene. 1-Nitronaphthalene-5,6-oxide + Glutathione <=> 1-Nitro-5-glutathionyl-6-hydroxy-5,6-dihydronaphthalene (R07026, EC 2.5.1.18). Catalysed by glutathione S-transferase: 139114438, 139114439, 139114440, 139114540, 139114560, 139114581, 139114762, 139114767, 139114783, 139114812, 139114818, 139120395, 139122341, 139124478, 139124479, 139124480, 139130666, 139140862, 139140863, 139142702, 139142710, 139143906, 139143907, 139143908, 139145497, 139145499, 139145502, 139145588, 139145733, 139147212, 139147215, 139147388, 139147390, 139147391, 139147392, 139147393, 139148229, 139148230, 139148258, 139148259, 139150990, 139152446; prostaglandin-H2 D-isomerase / glutathione transferase: 139119304, 139120396, 139122389, 139122768, 139122769, 139122770, 139122771, 139122965, 139122966, 139123127, 139123241, 139123242, 139123250, 139123251, 139123257, 139123258, 139126350, 139126364, 139126365, 139126367, 139126368, 139126416, 139126418, 139126419, 139126431, 139133254, 139134327, 139134338, 139149251; glutathione S-transferase kappa 1: 139137523, 139137529, 139137536, 139137537, 139137538; glutathione S-transferase P: 139138610.
  1-Nitronaphthalene-5,6-oxide => 1-Nitro-5,6-dihydroxy-dihydronaphthalene. 1-Nitronaphthalene-5,6-oxide + H2O <=> 1-Nitro-5,6-dihydroxy-dihydronaphthalene (R07027, EC 3.3.2.9). Catalysed by microsomal epoxide hydrolase: 139115568, 139115570.
  1-Nitronaphthalene => 1-Nitronaphthalene-5,6-oxide + 1-Nitronaphthalene-7,8-oxide. 1-Nitronaphthalene + NADPH + Oxygen + H+ <=> 1-Nitronaphthalene-5,6-oxide + NADP+ + H2O (R07022, EC 1.14.14.1, 1.14.14.-). Catalysed by cytochrome P450 family 1 subfamily A1: 139123356, 139151185; cytochrome P450 family 2 subfamily E1: 139152307.
  Bromobenzene => Bromobenzene-3,4-oxide. Bromobenzene + NADPH + Oxygen + H+ <=> Bromobenzene-3,4-oxide + NADP+ + H2O (R07066, EC 1.14.14.-). Catalysed by cytochrome P450 family 2 subfamily E1: 139152307.
  Bromobenzene-3,4-oxide => 3,4-Dihydro-3-hydroxy-4-S-glutathionyl bromobenzene. Bromobenzene-3,4-oxide + Glutathione <=> 3,4-Dihydro-3-hydroxy-4-S-glutathionyl bromobenzene (R07069, EC 2.5.1.18). Catalysed by glutathione S-transferase: 139114438, 139114439, 139114440, 139114540, 139114560, 139114581, 139114762, 139114767, 139114783, 139114812, 139114818, 139120395, 139122341, 139124478, 139124479, 139124480, 139130666, 139140862, 139140863, 139142702, 139142710, 139143906, 139143907, 139143908, 139145497, 139145499, 139145502, 139145588, 139145733, 139147212, 139147215, 139147388, 139147390, 139147391, 139147392, 139147393, 139148229, 139148230, 139148258, 139148259, 139150990, 139152446; prostaglandin-H2 D-isomerase / glutathione transferase: 139119304, 139120396, 139122389, 139122768, 139122769, 139122770, 139122771, 139122965, 139122966, 139123127, 139123241, 139123242, 139123250, 139123251, 139123257, 139123258, 139126350, 139126364, 139126365, 139126367, 139126368, 139126416, 139126418, 139126419, 139126431, 139133254, 139134327, 139134338, 139149251; glutathione S-transferase kappa 1: 139137523, 139137529, 139137536, 139137537, 139137538; glutathione S-transferase P: 139138610.
  Bromobenzene-3,4-oxide => Bromobenzene-3,4-dihydrodiol. Bromobenzene-3,4-oxide + H2O <=> Bromobenzene-3,4-dihydrodiol (R07071, EC 3.3.2.9). Catalysed by microsomal epoxide hydrolase: 139115568, 139115570.
  4-Bromophenol => 4-Bromophenol-2,3-epoxide. 4-Bromophenol + NADPH + Oxygen + H+ <=> 4-Bromophenol-2,3-epoxide + NADP+ + H2O (R07075, EC 1.14.14.-). Catalysed by cytochrome P450 family 2 subfamily E1: 139152307.
  Bromobenzene => Bromobenzene-2,3-oxide. Bromobenzene + NADPH + Oxygen + H+ <=> Bromobenzene-2,3-oxide + NADP+ + H2O (R07068, EC 1.14.14.-). Catalysed by cytochrome P450 family 2 subfamily E1: 139152307.
  Bromobenzene-2,3-oxide => 2,3-Dihydro-2-S-glutathionyl-3-hydroxy bromobenzene. Bromobenzene-2,3-oxide + Glutathione <=> 2,3-Dihydro-2-S-glutathionyl-3-hydroxy bromobenzene (R07070, EC 2.5.1.18). Catalysed by glutathione S-transferase: 139114438, 139114439, 139114440, 139114540, 139114560, 139114581, 139114762, 139114767, 139114783, 139114812, 139114818, 139120395, 139122341, 139124478, 139124479, 139124480, 139130666, 139140862, 139140863, 139142702, 139142710, 139143906, 139143907, 139143908, 139145497, 139145499, 139145502, 139145588, 139145733, 139147212, 139147215, 139147388, 139147390, 139147391, 139147392, 139147393, 139148229, 139148230, 139148258, 139148259, 139150990, 139152446; prostaglandin-H2 D-isomerase / glutathione transferase: 139119304, 139120396, 139122389, 139122768, 139122769, 139122770, 139122771, 139122965, 139122966, 139123127, 139123241, 139123242, 139123250, 139123251, 139123257, 139123258, 139126350, 139126364, 139126365, 139126367, 139126368, 139126416, 139126418, 139126419, 139126431, 139133254, 139134327, 139134338, 139149251; glutathione S-transferase kappa 1: 139137523, 139137529, 139137536, 139137537, 139137538; glutathione S-transferase P: 139138610.
  Bromobenzene-2,3-oxide => Bromobenzene-2,3-dihydrodiol. Bromobenzene-2,3-oxide + H2O <=> Bromobenzene-2,3-dihydrodiol (R07072, EC 3.3.2.9). Catalysed by microsomal epoxide hydrolase: 139115568, 139115570.
  Benzo[a]pyrene => Benzo[a]pyrene-4,5-oxide + Benzo[a]pyrene-9,10-oxide + Benzo[a]pyrene-7,8-oxide. Benzo[a]pyrene + NADPH + Oxygen + H+ <=> Benzo[a]pyrene-9,10-oxide + NADP+ + H2O (R07079, EC 1.14.14.1). Catalysed by cytochrome P450 family 1 subfamily A1: 139123356, 139151185; cytochrome P450 family 1 subfamily B1: 139138587, 139151585, 139151586, 139152303.
  Benzo[a]pyrene-7,8-oxide => Benzo[a]pyrene-7,8-dihydrodiol. Benzo[a]pyrene-7,8-oxide + H2O <=> Benzo[a]pyrene-7,8-dihydrodiol (R07082, EC 3.3.2.9). Catalysed by microsomal epoxide hydrolase: 139115568, 139115570.
  Benzo[a]pyrene-7,8-dihydrodiol => 7,8-Dihydro-7-hydroxy-8-S-glutathionyl-benzo[a]pyrene. Benzo[a]pyrene-7,8-dihydrodiol + Glutathione <=> 7,8-Dihydro-7-hydroxy-8-S-glutathionyl-benzo[a]pyrene + H2O (R07084, EC 2.5.1.18). Catalysed by glutathione S-transferase: 139114438, 139114439, 139114440, 139114540, 139114560, 139114581, 139114762, 139114767, 139114783, 139114812, 139114818, 139120395, 139122341, 139124478, 139124479, 139124480, 139130666, 139140862, 139140863, 139142702, 139142710, 139143906, 139143907, 139143908, 139145497, 139145499, 139145502, 139145588, 139145733, 139147212, 139147215, 139147388, 139147390, 139147391, 139147392, 139147393, 139148229, 139148230, 139148258, 139148259, 139150990, 139152446; prostaglandin-H2 D-isomerase / glutathione transferase: 139119304, 139120396, 139122389, 139122768, 139122769, 139122770, 139122771, 139122965, 139122966, 139123127, 139123241, 139123242, 139123250, 139123251, 139123257, 139123258, 139126350, 139126364, 139126365, 139126367, 139126368, 139126416, 139126418, 139126419, 139126431, 139133254, 139134327, 139134338, 139149251; glutathione S-transferase kappa 1: 139137523, 139137529, 139137536, 139137537, 139137538; glutathione S-transferase P: 139138610.
  Benzo[a]pyrene-7,8-dihydrodiol => Benzo[a]pyrene-7,8-dihydrodiol-9,10-oxide. Benzo[a]pyrene-7,8-dihydrodiol + NADPH + Oxygen + H+ <=> Benzo[a]pyrene-7,8-dihydrodiol-9,10-oxide + NADP+ + H2O (R07085, EC 1.14.14.1). Catalysed by cytochrome P450 family 1 subfamily A1: 139123356, 139151185; cytochrome P450 family 1 subfamily B1: 139138587, 139151585, 139151586, 139152303.
  9-Hydroxybenzo[a]pyrene => 9-Hydroxybenzo[a]pyrene-4,5-oxide. 9-Hydroxybenzo[a]pyrene + NADPH + Oxygen + H+ <=> 9-Hydroxybenzo[a]pyrene-4,5-oxide + NADP+ + H2O (R07087, EC 1.14.14.1). Catalysed by cytochrome P450 family 1 subfamily A1: 139123356, 139151185; cytochrome P450 family 1 subfamily B1: 139138587, 139151585, 139151586, 139152303.
  Benzo[a]pyrene-4,5-oxide => 4,5-Dihydro-4-hydroxy-5-S-glutathionyl-benzo[a]pyrene. Benzo[a]pyrene-4,5-oxide + Glutathione <=> 4,5-Dihydro-4-hydroxy-5-S-glutathionyl-benzo[a]pyrene (R07083, EC 2.5.1.18). Catalysed by glutathione S-transferase: 139114438, 139114439, 139114440, 139114540, 139114560, 139114581, 139114762, 139114767, 139114783, 139114812, 139114818, 139120395, 139122341, 139124478, 139124479, 139124480, 139130666, 139140862, 139140863, 139142702, 139142710, 139143906, 139143907, 139143908, 139145497, 139145499, 139145502, 139145588, 139145733, 139147212, 139147215, 139147388, 139147390, 139147391, 139147392, 139147393, 139148229, 139148230, 139148258, 139148259, 139150990, 139152446; prostaglandin-H2 D-isomerase / glutathione transferase: 139119304, 139120396, 139122389, 139122768, 139122769, 139122770, 139122771, 139122965, 139122966, 139123127, 139123241, 139123242, 139123250, 139123251, 139123257, 139123258, 139126350, 139126364, 139126365, 139126367, 139126368, 139126416, 139126418, 139126419, 139126431, 139133254, 139134327, 139134338, 139149251; glutathione S-transferase kappa 1: 139137523, 139137529, 139137536, 139137537, 139137538; glutathione S-transferase P: 139138610.
  Benzo[a]pyrene => Benzo[a]pyrene-4,5-oxide + Benzo[a]pyrene-9,10-oxide + Benzo[a]pyrene-7,8-oxide. Benzo[a]pyrene + NADPH + Oxygen + H+ <=> Benzo[a]pyrene-7,8-oxide + NADP+ + H2O (R07080, EC 1.14.14.1). Catalysed by cytochrome P450 family 1 subfamily A1: 139123356, 139151185; cytochrome P450 family 1 subfamily B1: 139138587, 139151585, 139151586, 139152303.
  Benzo[a]pyrene => Benzo[a]pyrene-4,5-oxide + Benzo[a]pyrene-9,10-oxide + Benzo[a]pyrene-7,8-oxide. Benzo[a]pyrene + NADPH + Oxygen + H+ <=> Benzo[a]pyrene-4,5-oxide + NADP+ + H2O (R07081, EC 1.14.14.1). Catalysed by cytochrome P450 family 1 subfamily A1: 139123356, 139151185; cytochrome P450 family 1 subfamily B1: 139138587, 139151585, 139151586, 139152303.
  1,1-Dichloroethylene => 2,2-Dichloroacetaldehyde. 1,1-Dichloroethylene + NADPH + Oxygen + H+ <=> 2,2-Dichloroacetaldehyde + NADP+ + H2O (R07088, EC 1.14.14.-). Catalysed by cytochrome P450 family 2 subfamily E1: 139152307.
  2,2-Dichloroacetaldehyde => S-(2,2-Dichloro-1-hydroxy)ethyl glutathione. 2,2-Dichloroacetaldehyde + Glutathione <=> S-(2,2-Dichloro-1-hydroxy)ethyl glutathione (R07091, EC 2.5.1.18). Catalysed by glutathione S-transferase: 139114438, 139114439, 139114440, 139114540, 139114560, 139114581, 139114762, 139114767, 139114783, 139114812, 139114818, 139120395, 139122341, 139124478, 139124479, 139124480, 139130666, 139140862, 139140863, 139142702, 139142710, 139143906, 139143907, 139143908, 139145497, 139145499, 139145502, 139145588, 139145733, 139147212, 139147215, 139147388, 139147390, 139147391, 139147392, 139147393, 139148229, 139148230, 139148258, 139148259, 139150990, 139152446; prostaglandin-H2 D-isomerase / glutathione transferase: 139119304, 139120396, 139122389, 139122768, 139122769, 139122770, 139122771, 139122965, 139122966, 139123127, 139123241, 139123242, 139123250, 139123251, 139123257, 139123258, 139126350, 139126364, 139126365, 139126367, 139126368, 139126416, 139126418, 139126419, 139126431, 139133254, 139134327, 139134338, 139149251; glutathione S-transferase kappa 1: 139137523, 139137529, 139137536, 139137537, 139137538; glutathione S-transferase P: 139138610.
  1,1-Dichloroethylene => 1,1-Dichloroethylene epoxide. 1,1-Dichloroethylene + NADPH + Oxygen + H+ <=> 1,1-Dichloroethylene epoxide + NADP+ + H2O (R07089, EC 1.14.14.-). Catalysed by cytochrome P450 family 2 subfamily E1: 139152307.
  1,1-Dichloroethylene epoxide => 2-(S-Glutathionyl)acetyl chloride. 1,1-Dichloroethylene epoxide + Glutathione <=> 2-(S-Glutathionyl)acetyl chloride + Hydrochloric acid (R07092, EC 2.5.1.18). Catalysed by glutathione S-transferase: 139114438, 139114439, 139114440, 139114540, 139114560, 139114581, 139114762, 139114767, 139114783, 139114812, 139114818, 139120395, 139122341, 139124478, 139124479, 139124480, 139130666, 139140862, 139140863, 139142702, 139142710, 139143906, 139143907, 139143908, 139145497, 139145499, 139145502, 139145588, 139145733, 139147212, 139147215, 139147388, 139147390, 139147391, 139147392, 139147393, 139148229, 139148230, 139148258, 139148259, 139150990, 139152446; prostaglandin-H2 D-isomerase / glutathione transferase: 139119304, 139120396, 139122389, 139122768, 139122769, 139122770, 139122771, 139122965, 139122966, 139123127, 139123241, 139123242, 139123250, 139123251, 139123257, 139123258, 139126350, 139126364, 139126365, 139126367, 139126368, 139126416, 139126418, 139126419, 139126431, 139133254, 139134327, 139134338, 139149251; glutathione S-transferase kappa 1: 139137523, 139137529, 139137536, 139137537, 139137538; glutathione S-transferase P: 139138610.
  2-(S-Glutathionyl)acetyl chloride => 2-(S-Glutathionyl)acetyl glutathione. 2-(S-Glutathionyl)acetyl chloride + Glutathione <=> 2-(S-Glutathionyl)acetyl glutathione + Hydrochloric acid (R07094, EC 2.5.1.18). Catalysed by glutathione S-transferase: 139114438, 139114439, 139114440, 139114540, 139114560, 139114581, 139114762, 139114767, 139114783, 139114812, 139114818, 139120395, 139122341, 139124478, 139124479, 139124480, 139130666, 139140862, 139140863, 139142702, 139142710, 139143906, 139143907, 139143908, 139145497, 139145499, 139145502, 139145588, 139145733, 139147212, 139147215, 139147388, 139147390, 139147391, 139147392, 139147393, 139148229, 139148230, 139148258, 139148259, 139150990, 139152446; prostaglandin-H2 D-isomerase / glutathione transferase: 139119304, 139120396, 139122389, 139122768, 139122769, 139122770, 139122771, 139122965, 139122966, 139123127, 139123241, 139123242, 139123250, 139123251, 139123257, 139123258, 139126350, 139126364, 139126365, 139126367, 139126368, 139126416, 139126418, 139126419, 139126431, 139133254, 139134327, 139134338, 139149251; glutathione S-transferase kappa 1: 139137523, 139137529, 139137536, 139137537, 139137538; glutathione S-transferase P: 139138610.
  1,1-Dichloroethylene => Chloroacetyl chloride. 1,1-Dichloroethylene + NADPH + Oxygen + H+ <=> Chloroacetyl chloride + NADP+ + H2O (R07090, EC 1.14.14.-). Catalysed by cytochrome P450 family 2 subfamily E1: 139152307.
  Chloroacetyl chloride => S-(2-Chloroacetyl)glutathione. Chloroacetyl chloride + Glutathione <=> S-(2-Chloroacetyl)glutathione + Hydrochloric acid (R07093, EC 2.5.1.18). Catalysed by glutathione S-transferase: 139114438, 139114439, 139114440, 139114540, 139114560, 139114581, 139114762, 139114767, 139114783, 139114812, 139114818, 139120395, 139122341, 139124478, 139124479, 139124480, 139130666, 139140862, 139140863, 139142702, 139142710, 139143906, 139143907, 139143908, 139145497, 139145499, 139145502, 139145588, 139145733, 139147212, 139147215, 139147388, 139147390, 139147391, 139147392, 139147393, 139148229, 139148230, 139148258, 139148259, 139150990, 139152446; prostaglandin-H2 D-isomerase / glutathione transferase: 139119304, 139120396, 139122389, 139122768, 139122769, 139122770, 139122771, 139122965, 139122966, 139123127, 139123241, 139123242, 139123250, 139123251, 139123257, 139123258, 139126350, 139126364, 139126365, 139126367, 139126368, 139126416, 139126418, 139126419, 139126431, 139133254, 139134327, 139134338, 139149251; glutathione S-transferase kappa 1: 139137523, 139137529, 139137536, 139137537, 139137538; glutathione S-transferase P: 139138610.
  Trichloroethene => TCE epoxide. Trichloroethene + NADPH + Oxygen + H+ <=> TCE epoxide + NADP+ + H2O (R07098, EC 1.14.14.1, 1.14.14.-). Catalysed by cytochrome P450 family 1 subfamily A1: 139123356, 139151185; cytochrome P450 family 2 subfamily E1: 139152307.
  Trichloroethene <=> Chloral. Trichloroethene + NADPH + Oxygen + H+ <=> Chloral + NADP+ + H2O (R07099, EC 1.14.14.1, 1.14.14.-). Catalysed by cytochrome P450 family 1 subfamily A1: 139123356, 139151185; cytochrome P450 family 2 subfamily E1: 139152307.
  Chloral hydrate => Trichloroacetate. Chloral hydrate + NAD+ <=> Trichloroacetate + NADH + H+ (R07104, EC 1.2.1.5). Catalysed by aldehyde dehydrogenase (NAD(P)+): 139114705.
  Chloral hydrate => Trichloroethanol. Chloral hydrate + NADH + H+ <=> Trichloroethanol + NAD+ + H2O (R07105, EC 1.1.1.1). Catalysed by S-(hydroxymethyl)glutathione dehydrogenase / alcohol dehydrogenase: 139122600; alcohol dehydrogenase, propanol-preferring: 139140103, 139140115.
  Trichloroethanol <=> Trichloroethanol glucuronide. Trichloroethanol + UDP-glucuronate <=> Trichloroethanol glucuronide + UDP (R07106, EC 2.4.1.17). Catalysed by glucuronosyltransferase: 139114756, 139115593, 139118597, 139118618, 139118619, 139118756, 139123059, 139131464, 139132232, 139144643, 139146958, 139147192, 139147464, 139152724.
  Trichloroethanol => Trichloroacetate. Trichloroethanol + 2 NADPH + 2 Oxygen + 2 H+ <=> Trichloroacetate + 2 NADP+ + 3 H2O (R07107, EC 1.14.14.-). Catalysed by cytochrome P450 family 2 subfamily E1: 139152307.
  Trichloroethene => S-(1,2-Dichlorovinyl)glutathione. Trichloroethene + Glutathione <=> S-(1,2-Dichlorovinyl)glutathione + Hydrochloric acid (R07100, EC 2.5.1.18). Catalysed by glutathione S-transferase: 139114438, 139114439, 139114440, 139114540, 139114560, 139114581, 139114762, 139114767, 139114783, 139114812, 139114818, 139120395, 139122341, 139124478, 139124479, 139124480, 139130666, 139140862, 139140863, 139142702, 139142710, 139143906, 139143907, 139143908, 139145497, 139145499, 139145502, 139145588, 139145733, 139147212, 139147215, 139147388, 139147390, 139147391, 139147392, 139147393, 139148229, 139148230, 139148258, 139148259, 139150990, 139152446; prostaglandin-H2 D-isomerase / glutathione transferase: 139119304, 139120396, 139122389, 139122768, 139122769, 139122770, 139122771, 139122965, 139122966, 139123127, 139123241, 139123242, 139123250, 139123251, 139123257, 139123258, 139126350, 139126364, 139126365, 139126367, 139126368, 139126416, 139126418, 139126419, 139126431, 139133254, 139134327, 139134338, 139149251; glutathione S-transferase kappa 1: 139137523, 139137529, 139137536, 139137537, 139137538; glutathione S-transferase P: 139138610.
  1,2-Dibromoethane => 2-Bromoacetaldehyde. 1,2-Dibromoethane + NADPH + Oxygen + H+ <=> 2-Bromoacetaldehyde + NADP+ + H2O + Hydrobromic acid (R07112, EC 1.14.14.-). Catalysed by cytochrome P450 family 2 subfamily E1: 139152307.
  2-Bromoacetaldehyde => S-(Formylmethyl)glutathione. 2-Bromoacetaldehyde + Glutathione <=> S-(Formylmethyl)glutathione + Hydrobromic acid (R07116, EC 2.5.1.18). Catalysed by glutathione S-transferase: 139114438, 139114439, 139114440, 139114540, 139114560, 139114581, 139114762, 139114767, 139114783, 139114812, 139114818, 139120395, 139122341, 139124478, 139124479, 139124480, 139130666, 139140862, 139140863, 139142702, 139142710, 139143906, 139143907, 139143908, 139145497, 139145499, 139145502, 139145588, 139145733, 139147212, 139147215, 139147388, 139147390, 139147391, 139147392, 139147393, 139148229, 139148230, 139148258, 139148259, 139150990, 139152446; prostaglandin-H2 D-isomerase / glutathione transferase: 139119304, 139120396, 139122389, 139122768, 139122769, 139122770, 139122771, 139122965, 139122966, 139123127, 139123241, 139123242, 139123250, 139123251, 139123257, 139123258, 139126350, 139126364, 139126365, 139126367, 139126368, 139126416, 139126418, 139126419, 139126431, 139133254, 139134327, 139134338, 139149251; glutathione S-transferase kappa 1: 139137523, 139137529, 139137536, 139137537, 139137538; glutathione S-transferase P: 139138610.
  1,2-Dibromoethane => Glutathione episulfonium ion. 1,2-Dibromoethane + Glutathione + H+ <=> Glutathione episulfonium ion + 2 Hydrobromic acid (R07113, EC 2.5.1.18). Catalysed by glutathione S-transferase: 139114438, 139114439, 139114440, 139114540, 139114560, 139114581, 139114762, 139114767, 139114783, 139114812, 139114818, 139120395, 139122341, 139124478, 139124479, 139124480, 139130666, 139140862, 139140863, 139142702, 139142710, 139143906, 139143907, 139143908, 139145497, 139145499, 139145502, 139145588, 139145733, 139147212, 139147215, 139147388, 139147390, 139147391, 139147392, 139147393, 139148229, 139148230, 139148258, 139148259, 139150990, 139152446; prostaglandin-H2 D-isomerase / glutathione transferase: 139119304, 139120396, 139122389, 139122768, 139122769, 139122770, 139122771, 139122965, 139122966, 139123127, 139123241, 139123242, 139123250, 139123251, 139123257, 139123258, 139126350, 139126364, 139126365, 139126367, 139126368, 139126416, 139126418, 139126419, 139126431, 139133254, 139134327, 139134338, 139149251; glutathione S-transferase kappa 1: 139137523, 139137529, 139137536, 139137537, 139137538; glutathione S-transferase P: 139138610.
  Aflatoxin B1-exo-8,9-epoxide => Aflatoxin B1exo-8,9-epoxide-GSH. Aflatoxin B1-exo-8,9-epoxide + Glutathione <=> Aflatoxin B1exo-8,9-epoxide-GSH (R09409, EC 2.5.1.18). Catalysed by glutathione S-transferase: 139114438, 139114439, 139114440, 139114540, 139114560, 139114581, 139114762, 139114767, 139114783, 139114812, 139114818, 139120395, 139122341, 139124478, 139124479, 139124480, 139130666, 139140862, 139140863, 139142702, 139142710, 139143906, 139143907, 139143908, 139145497, 139145499, 139145502, 139145588, 139145733, 139147212, 139147215, 139147388, 139147390, 139147391, 139147392, 139147393, 139148229, 139148230, 139148258, 139148259, 139150990, 139152446; prostaglandin-H2 D-isomerase / glutathione transferase: 139119304, 139120396, 139122389, 139122768, 139122769, 139122770, 139122771, 139122965, 139122966, 139123127, 139123241, 139123242, 139123250, 139123251, 139123257, 139123258, 139126350, 139126364, 139126365, 139126367, 139126368, 139126416, 139126418, 139126419, 139126431, 139133254, 139134327, 139134338, 139149251; glutathione S-transferase kappa 1: 139137523, 139137529, 139137536, 139137537, 139137538; glutathione S-transferase P: 139138610.
  Aflatoxin B1-exo-8,9-epoxide => Aflatoxin B1 diol. Aflatoxin B1-exo-8,9-epoxide + H2O <=> Aflatoxin B1 diol (R09410, EC 3.3.2.9). Catalysed by microsomal epoxide hydrolase: 139115568, 139115570.
  7,12-Dimethylbenz[a]anthracene => 1a,11b-Dihydro-4,9-dimethylbenz[a]anthra[3,4-b]oxirene. 7,12-Dimethylbenz[a]anthracene + Oxygen + NADPH + H+ <=> 1a,11b-Dihydro-4,9-dimethylbenz[a]anthra[3,4-b]oxirene + H2O + NADP+ (R09416, EC 1.14.14.1). Catalysed by cytochrome P450 family 1 subfamily B1: 139138587, 139151585, 139151586, 139152303.
  1a,11b-Dihydro-4,9-dimethylbenz[a]anthra[3,4-b]oxirene => trans-3,4-Dihydro-3,4-dihydroxy-7,12-dimethylbenz[a]anthracene. 1a,11b-Dihydro-4,9-dimethylbenz[a]anthra[3,4-b]oxirene + H2O <=> trans-3,4-Dihydro-3,4-dihydroxy-7,12-dimethylbenz[a]anthracene (R09417, EC 3.3.2.9). Catalysed by microsomal epoxide hydrolase: 139115568, 139115570.
  trans-3,4-Dihydro-3,4-dihydroxy-7,12-dimethylbenz[a]anthracene => (1aalpha,2beta,3alpha,11calpha)-1a,2,3,11c-Tetrahydro-6,11-dimethylbenzo[6,7]phenanthro[3,4-b]oxirene-2,3-diol. trans-3,4-Dihydro-3,4-dihydroxy-7,12-dimethylbenz[a]anthracene + Oxygen + NADPH + H+ <=> (1aalpha,2beta,3alpha,11calpha)-1a,2,3,11c-Tetrahydro-6,11-dimethylbenzo[6,7]phenanthro[3,4-b]oxirene-2,3-diol + H2O + NADP+ (R09418, EC 1.14.14.1). Catalysed by cytochrome P450 family 1 subfamily A1: 139123356, 139151185; cytochrome P450 family 1 subfamily B1: 139138587, 139151585, 139151586, 139152303.
  4-(N-Nitrosomethylamino)-1-(3-pyridyl)-1-butanone => 4-(Methylnitrosamino)-1-(3-pyridyl)-1-butanol. 4-(N-Nitrosomethylamino)-1-(3-pyridyl)-1-butanone + NADPH + H+ <=> 4-(Methylnitrosamino)-1-(3-pyridyl)-1-butanol + NADP+ (R09420, EC 1.1.1.146, 1.1.1.184). Catalysed by carbonyl reductase 1: 139140647, 139140648, 139140650, 139140651, 139140652, 139140655, 139140656, 139140657, 139140844, 139140992, 139141272; corticosteroid 11-beta-dehydrogenase isozyme 1: 139125077, 139135516, 139135832, 139139330, 139139402, 139145657.
  Links 4-(Methylnitrosamino)-1-(3-pyridyl)-1-butanol and 4-(Methylnitrosamino)-1-(3-pyridyl)-1-butanol glucuronide. 4-(Methylnitrosamino)-1-(3-pyridyl)-1-butanol + UDP-glucuronate <=> 4-(Methylnitrosamino)-1-(3-pyridyl)-1-butanol glucuronide + UDP (R09426, EC 2.4.1.17). Catalysed by glucuronosyltransferase: 139114756, 139115593, 139118597, 139118618, 139118619, 139118756, 139123059, 139131464, 139132232, 139144643, 139146958, 139147192, 139147464, 139152724.
  Links 4-(Methylnitrosamino)-1-(3-pyridyl)-1-butanol and NNAL-N-glucuronide. 4-(Methylnitrosamino)-1-(3-pyridyl)-1-butanol + UDP-glucuronate <=> NNAL-N-glucuronide + UDP (R09427, EC 2.4.1.17). Catalysed by glucuronosyltransferase: 139114756, 139115593, 139118597, 139118618, 139118619, 139118756, 139123059, 139131464, 139132232, 139144643, 139146958, 139147192, 139147464, 139152724.
  4-(N-Nitrosomethylamino)-1-(3-pyridyl)-1-butanone => 4-[(Hydroxymethyl)nitrosoamino]-1-(3-pyridinyl)-1-butanone. 4-(N-Nitrosomethylamino)-1-(3-pyridyl)-1-butanone + Oxygen + NADPH + H+ <=> 4-[(Hydroxymethyl)nitrosoamino]-1-(3-pyridinyl)-1-butanone + H2O + NADP+ (R09421, EC 1.14.14.-). Catalysed by cytochrome P450 family 2 subfamily E1: 139152307.
  4-(N-Nitrosomethylamino)-1-(3-pyridyl)-1-butanone => 4-Hydroxy-4-(methylnitrosoamino)-1-(3-pyridinyl)-1-butanone. 4-(N-Nitrosomethylamino)-1-(3-pyridyl)-1-butanone + Oxygen + NADPH + H+ <=> 4-Hydroxy-4-(methylnitrosoamino)-1-(3-pyridinyl)-1-butanone + H2O + NADP+ (R09423, EC 1.14.14.1). Catalysed by cytochrome P450 family 1 subfamily A1: 139123356, 139151185.
  7-Hydroxymethyl-12-methylbenz[a]anthracene => 7-Hydroxymethyl-12-methylbenz[a]anthracene sulfate. 7-Hydroxymethyl-12-methylbenz[a]anthracene + 3'-Phosphoadenylyl sulfate <=> 7-Hydroxymethyl-12-methylbenz[a]anthracene sulfate + Adenosine 3',5'-bisphosphate (R09444, EC 2.8.2.14). Catalysed by bile-salt sulfotransferase: 139145312, 139145323, 139145329.
  7,12-Dimethylbenz[a]anthracene => 7,12-Dimethylbenz[a]anthracene 5,6-oxide. 7,12-Dimethylbenz[a]anthracene + Oxygen + NADPH + H+ <=> 7,12-Dimethylbenz[a]anthracene 5,6-oxide + H2O + NADP+ (R09442, EC 1.14.14.1). Catalysed by cytochrome P450 family 1 subfamily A1: 139123356, 139151185; cytochrome P450 family 1 subfamily B1: 139138587, 139151585, 139151586, 139152303.
  7,12-Dimethylbenz[a]anthracene 5,6-oxide => trans-5,6-Dihydro-5,6-dihydroxy-7,12-dimethylbenz[a]anthracene. 7,12-Dimethylbenz[a]anthracene 5,6-oxide + H2O <=> trans-5,6-Dihydro-5,6-dihydroxy-7,12-dimethylbenz[a]anthracene (R09443, EC 3.3.2.9). Catalysed by microsomal epoxide hydrolase: 139115568, 139115570.

[Other genes on the map]
  139133397
  139133398
  139133465
  139138051
  139147313
  139147926
  139147927
  139147930
